Adenosylcobalamin biosynthesis in Haloplanus vescus

Class: Cofactor biosynthesis. Proteins placed by automatic annotation (unreviewed entries).

Sub-pathway: cob(II)yrinate a,c-diamide from sirohydrochlorin (anaerobic route)
Step 10 of 10: cobyrinate a,c-diamide synthase (glutamine-hydrolyzing) (EC 6.3.5.11). Genes: cbiA (SAMN04488065_1920, A0A1H3YJF2)
  cob(II)yrinate + 2 L-glutamine + 2 ATP + 2 H2O = cob(II)yrinate a,c diamide + 2 L-glutamate + 2 ADP + 2 phosphate + 2 H(+) [RHEA:26289]

Sub-pathway: adenosylcobalamin from cob(II)yrinate a,c-diamide
Step 7 of 7: adenosylcobinamide-GDP ribazoletransferase (EC 2.7.8.26). Genes: cobS (SAMN04488065_1214, A0A1H3WY27)
  alpha-ribazole 5'-phosphate + adenosylcob(III)inamide-GDP = adenosylcob(III)alamin 5'-phosphate + GMP + H(+) [RHEA:23560]
  alpha-ribazole + adenosylcob(III)inamide-GDP = adenosylcob(III)alamin + GMP + H(+) [RHEA:16049]

Not placed at a step:
Other members. Genes: cobD (SAMN04488065_1213, A0A1H3WXK9), cbiM (SAMN04488065_1903, A0A1H3YIC8), SAMN04488065_1909 (A0A1H3YIF3), SAMN04488065_1910 (A0A1H3YIS4), SAMN04488065_1918 (A0A1H3YIX1), SAMN04488065_1919 (A0A1H3YIZ0), cobQ (SAMN04488065_1922, A0A1H3YKT5)
